protein > aa activation > pseudouridylate synthase
Eucalyptus grandis, MapMan bin assignment (MapMan 3, Phytozome 201)

Identifier: 29.1.30
Parent bin: protein > aa activation

Genes assigned to this bin (27):
EUGRSUZ_C02172 EUGRSUZ_F00074 EUGRSUZ_K02687 EUGRSUZ_K02689 EUGRSUZ_K02697 LOC104414608 LOC104416549 LOC104416560 LOC104418058 LOC104420000 LOC104421092 LOC104422653 LOC104423165 LOC104423907 LOC104426125 LOC104428251 LOC104428473 LOC104434080 LOC104445736 LOC104448796 LOC104449568 LOC104450440 LOC104451663 LOC104454200 XM_030628568.1
XM_030630450.1 XM_030645490.1
